A KEGG organism pathway
Organism: Serratia plymuthica AS9 (Prokaryotes > Bacteria > Enterobacteria > Serratia)
Projected from a reference pathway through KEGG orthologs, so not all of it need apply to this organism.

Reaction sequence 1:
(1) D-Glucose 1-phosphate => dTDP-glucose. dTTP + D-Glucose 1-phosphate <=> Diphosphate + dTDP-glucose (R02328, EC 2.7.7.24). Catalysed by glucose-1-phosphate thymidylyltransferase: SerAS9_0128.
(2) dTDP-glucose => dTDP-4-oxo-6-deoxy-D-glucose. dTDP-glucose <=> dTDP-4-oxo-6-deoxy-D-glucose + H2O (R06513, EC 4.2.1.46). Catalysed by dTDP-glucose 4,6-dehydratase: SerAS9_0127.
(3) dTDP-4-oxo-6-deoxy-D-glucose <=> dTDP-4-dehydro-beta-L-rhamnose (R06514, EC 5.1.3.13). Catalysed by dTDP-4-dehydrorhamnose 3,5-epimerase: SerAS9_1572.
(4) dTDP-4-dehydro-beta-L-rhamnose => dTDP-L-rhamnose. dTDP-L-rhamnose + NADP+ <=> dTDP-4-dehydro-beta-L-rhamnose + NADPH + H+ (R02777, EC 1.1.1.133). Catalysed by dTDP-4-dehydrorhamnose reductase: SerAS9_1573.

Reaction sequence 2:
(1) D-Glucose 1-phosphate => dTDP-glucose. Reaction R02328 (SerAS9_0128), as in step 1 of reaction sequence 1.
(2) dTDP-glucose => dTDP-4-oxo-6-deoxy-D-glucose. Reaction R06513 (SerAS9_0127), as in step 2 of reaction sequence 1.
(3) dTDP-4-oxo-6-deoxy-D-glucose => dTDP-4-amino-4,6-dideoxy-D-galactose. dTDP-4-amino-4,6-dideoxy-D-galactose + 2-Oxoglutarate <=> dTDP-4-oxo-6-deoxy-D-glucose + L-Glutamate (R04438, EC 2.6.1.59). Catalysed by dTDP-4-amino-4,6-dideoxygalactose transaminase: SerAS9_0130.
(4) dTDP-4-amino-4,6-dideoxy-D-galactose => dTDP-4-acetamido-4,6-dideoxy-alpha-D-galactose. Acetyl-CoA + dTDP-4-amino-4,6-dideoxy-D-galactose <=> CoA + dTDP-4-acetamido-4,6-dideoxy-alpha-D-galactose (R10142, EC 2.3.1.210). Catalysed by dTDP-4-amino-4,6-dideoxy-D-galactose acyltransferase: SerAS9_0129.

Reaction sequence 3:
(1) UDP-N-acetyl-alpha-D-glucosamine <=> UDP-N-acetyl-D-mannosamine (R00420, EC 5.1.3.14). Catalysed by UDP-N-acetylglucosamine 2-epimerase (non-hydrolysing): SerAS9_0125.
(2) UDP-N-acetyl-D-mannosamine => UDP-N-acetyl-D-mannosaminouronate. UDP-N-acetyl-D-mannosamine + 2 NAD+ + H2O <=> UDP-N-acetyl-D-mannosaminouronate + 2 NADH + 2 H+ (R03317, EC 1.1.1.336). Catalysed by UDP-N-acetyl-D-mannosaminuronic acid dehydrogenase: SerAS9_0126.

Further reactions:
* UDP-glucose => UDP-glucuronate. UDP-glucose + H2O + 2 NAD+ <=> UDP-glucuronate + 2 NADH + 2 H+ (R00286, EC 1.1.1.22). Catalysed by UDPglucose 6-dehydrogenase: SerAS9_2739.
* D-Mannose 1-phosphate <=> GDP-mannose. GTP + D-Mannose 1-phosphate <=> Diphosphate + GDP-mannose (R00885, EC 2.7.7.13). Catalysed by mannose-1-phosphate guanylyltransferase: SerAS9_1569.
* D-Glucose 1-phosphate <=> UDP-glucose. UTP + D-Glucose 1-phosphate <=> Diphosphate + UDP-glucose (R00289, EC 2.7.7.9). Catalysed by UTP--glucose-1-phosphate uridylyltransferase: SerAS9_2740, SerAS9_1551, SerAS9_1552.
* N-Acetyl-alpha-D-glucosamine 1-phosphate => UDP-N-acetyl-alpha-D-glucosamine. UTP + N-Acetyl-alpha-D-glucosamine 1-phosphate <=> Diphosphate + UDP-N-acetyl-alpha-D-glucosamine (R00416, EC 2.7.7.23). Catalysed by bifunctional UDP-N-acetylglucosamine pyrophosphorylase / glucosamine-1-phosphate N-acetyltransferase: SerAS9_5005.

Other genes on the map:
* SerAS9_1206: UDP-glucose 4-epimerase [K01784; EC 5.1.3.2]
* SerAS9_1571: UDP-glucose 4-epimerase [K01784; EC 5.1.3.2]
* SerAS9_2738: UDP-glucuronate 5'-epimerase [K08679; EC 5.1.3.6]
* SerAS9_2224: mannose-6-phosphate isomerase, class I [K01809; EC 5.3.1.8]
* SerAS9_1570: Phosphomannomutase [K01840; EC 5.4.2.8]

Compounds on the reference map, across all species:
UDP-glucose; UDP-N-acetyl-alpha-D-glucosamine; UDP-alpha-D-galactose; D-Fructose 6-phosphate; GDP-mannose; D-Glucose 1-phosphate; CMP-N-acetylneuraminate; UDP-glucuronate; UDP-N-acetyl-D-galactosamine; N-Acetylneuraminate; D-Mannose 6-phosphate; GDP-L-fucose; CDP-glucose; UDP-D-galacturonate; D-Mannose 1-phosphate; N-Acetyl-D-mannosamine; dTDP-4-dehydro-beta-L-rhamnose; dTDP-glucose; UDP-N-acetyl-D-mannosamine; CDP-4-dehydro-6-deoxy-D-glucose; GDP-4-dehydro-6-deoxy-D-mannose; CDP-abequose; UDP-L-iduronate; GDP-6-deoxy-D-talose; GDP-6-deoxy-D-mannose; dTDP-6-deoxy-beta-L-talose; dTDP-L-rhamnose; CDP-3,6-dideoxy-D-glucose; CDP-3,6-dideoxy-D-mannose; UDP-alpha-D-galactofuranose; dTDP-4-amino-4,6-dideoxy-D-glucose; CDP-4-dehydro-3,6-dideoxy-D-glucose; dTDP-4-amino-4,6-dideoxy-D-galactose; N-Acetyl-alpha-D-glucosamine 1-phosphate; UDP-N-acetyl-2-amino-2-deoxy-D-glucuronate; UDP-2-acetamido-4-dehydro-2,6-dideoxyglucose; UDP-2-acetamido-4-amino-2,4,6-trideoxy-alpha-D-glucose; dTDP-4-acetamido-4,6-dideoxy-D-glucose; UDP-N-acetyl-D-mannosaminouronate; dTDP-D-fucose; dTDP-4-oxo-6-deoxy-D-glucose; dTDP-3-oxo-6-deoxy-D-glucose; dTDP-3-amino-3,6-dideoxy-D-glucose; UDP-N-acetyl-D-galactosaminuronic acid; CDP-4-dehydro-3,6-dideoxy-D-glucose epimer; CDP-ascarylose; UDP-2,3-diacetamido-2,3-dideoxy-alpha-D-glucuronate; UDP-2,3-diacetamido-2,3-dideoxy-alpha-D-mannuronate; UDP-2-acetamido-2,6-dideoxy-beta-L-arabino-hexos-4-ulose; dTDP-3-amino-3,6-dideoxy-alpha-D-galactopyranose; dTDP-3-dehydro-6-deoxy-alpha-D-galactopyranose; UDP-4-amino-4,6-dideoxy-N-acetyl-beta-L-altrosamine; UDP-2,4-bis(acetamido)-2,4,6-trideoxy-beta-L-altropyranose; 2,4-Bis(acetamido)-2,4,6-trideoxy-beta-L-altropyranose; Pseudaminic acid; CMP-pseudaminic acid; dTDP-3-acetamido-3,6-dideoxy-alpha-D-galactopyranose; UDP-2-acetamido-3-amino-2,3-dideoxy-alpha-D-glucuronate; UDP-2-acetamido-2-deoxy-alpha-D-ribo-hex-3-uluronate; dTDP-4-acetamido-4,6-dideoxy-alpha-D-galactose; GDP-4-dehydro-3,6-dideoxy-alpha-D-mannose; GDP-beta-L-colitose; GDP-4-amino-4,6-dideoxy-alpha-D-mannose; GDP-4-acetamido-4,6-dideoxy-alpha-D-mannose; dTDP-alpha-D-fucofuranose; UDP-2-acetamido-2,6-dideoxy-beta-L-talose; UDP-2-acetamido-2,6-dideoxy-beta-L-lyxo-4-hexulose; UDP-N-acetyl-beta-L-fucosamine; UDP-2-acetamido-2-deoxy-alpha-D-galacturonamide; UDP-2,3-dideoxy-2-acetamido-3-acetamidino-alpha-D-mannuronic acid; UDP-2-acetamido-4-(D-alanylamino)-2,4,6-trideoxy-alpha-D-glucopyranose; UDP-2-acetamido-4-(D-alanylamino)-2,4,6-trideoxy-alpha-D-mannopyranose; 2-Acetamido-4-(D-alanylamino)-2,4,6-trideoxy-D-mannopyranose; 5-N-Acetyl-7-N-(D-alanyl)-legionaminic acid; CMP-5-N-acetyl-7-N-(D-alanyl)-legionaminic acid; UDP-2,4-diacetamido-2,4,6-trideoxy-beta-L-idose; UDP-2,4-diacetamido-2,4,6-trideoxy-beta-L-gulose; 2,4-Diacetamido-2,4,6-trideoxy-beta-L-gulose; 5,7-Diacetamido-3,5,7,9-tetradeoxy-L-glycero-D-galacto-non-2-ulosonic acid; CMP-5,7-diacetamido-3,5,7,9-tetradeoxy-L-glycero-D-galacto-non-2-ulosonic acid; dTDP-3-acetamido-3,6-dideoxy-alpha-D-glucose; UDP-2-acetamido-2,6-dideoxy-beta-L-mannose; UDP-2-acetamido-2,6-dideoxy-beta-L-glucose; UDP-2-acetamido-2,6-dideoxy-alpha-D-galactose; UDP-2-acetamido-2,6-dideoxy-alpha-D-glucose; UDP-2,6-dideoxy-2-acetamidino-beta-L-galactose; UDP-4-amino-4,6-dideoxy-N-acetyl-beta-L-idosamine; GDP-N-formyl-alpha-D-perosamine; UDP-2-acetamido-4-amino-2,4,6-trideoxy-D-galactose; UDP-2-acetamido-2-deoxy-L-altruronic acid

This pathway is O-Antigen nucleotide sugar biosynthesis - Serratia plymuthica AS9.
KEGG pathway srr00541
Class: Metabolism > Glycan biosynthesis and metabolism

The O-antigen is a repetitive glycan polymer with a repeat unit of two to six sugar residues, and comprises the outermost and immunogenic domain of the lipopolysaccharide (map00540). Most of the sugar residues are derived from nucleotide sugars and the genes for their biosynthesis seem to be well conserved among Gram-negative bacterial species. They include UDP-sugars synthesized from Glc-1P via UDP-Glc or from GlcNAc-1P via UDP-GlcNAc, GDP-sugars synthesized from Fru-6P via GDP-Man, and dTDP-sugars and CDP-sugars synthesized from Glc-1P via dTDP-Glc and CDP-Glc, respectively. CMP-sugars are also synthesized from UDP-GlcNAc. The O-antigen nucleotide sugar biosynthesis genes often form gene clusters with glycosyltransferase genes and other processing genes such as for translocation and polymerization.

Modules complete in this genome:
* CMP-KDO biosynthesis, ribulose-5P => CMP-KDO (M00063)
* ADP-LDmanHep biosynthesis, sedoheptulose-7P => ADP-LDmanHep (M00064)
* Und-P-alpha-L-Ara4N biosynthesis, UDP-Glc => UDP-L-Ara4FN => Und-P-alpha-L-Ara4N (M00761)
* dTDP-L-Rha biosynthesis, Glc-1P => dTDP-L-Rha (M00793)
* UDP-ManNAcA biosynthesis, UDP-GlcNAc => UDP-ManNAcA (M01014)
* dTDP-D-Fuc4NAc biosynthesis, Glc-1P => dTDP-D-Fuc4NAc (M01025)

Related pathways:
* Amino sugar and nucleotide sugar metabolism
